A KEGG organism pathway
Organism: Cylindrospermum stagnale (Prokaryotes > Bacteria > Cyanobacteriota > Cylindrospermum)
Derived from the reference map by orthology, which does not show that the pathway is active here.

[Genes]
- Cylst_1291: hypothetical protein [K03666]
- Cylst_3103: anthranilate synthase component I [K01657; EC 4.1.3.27]
- Cylst_2207: aminodeoxychorismate synthase, glutamine amidotransferase subunit [K01658; EC 4.1.3.27]
- Cylst_3344: 3-deoxy-D-arabinoheptulosonate-7-phosphate synthase [K01626; EC 2.5.1.54]
- Cylst_3607: spermidine/putrescine-binding periplasmic protein [K02055]
- Cylst_5882: amino acid/amide ABC transporter substrate-binding protein, HAAT family [K01999]
- Cylst_5883: amino acid/amide ABC transporter membrane protein 1, HAAT family [K01997]
- Cylst_5884: amino acid/amide ABC transporter membrane protein 2, HAAT family [K01998]
- Cylst_5886: amino acid/amide ABC transporter ATP-binding protein 1, HAAT family [K01995]
- Cylst_5887: amino acid/amide ABC transporter ATP-binding protein 2, HAAT family [K01996]
- Cylst_4771: AMP-forming long-chain acyl-CoA synthetase [K01897; EC 6.2.1.3]
- Cylst_0398: cAMP-binding protein [K10914]
- Cylst_3665: cAMP-binding protein [K10914]
- Cylst_4210: cyclic nucleotide-binding protein [K10914]
- Cylst_4896: diaminohydroxyphosphoribosylaminopyrimidine deaminase [K11752; EC 3.5.4.26, 1.1.1.193]
- Cylst_2506: ABC-type dipeptide transport system, periplasmic component [K02035]
- Cylst_5127: ABC-type dipeptide transport system, periplasmic component [K02035]
- Cylst_0212: ABC-type dipeptide/oligopeptide/nickel transport system, permease component [K02033]
- Cylst_2505: ABC-type dipeptide/oligopeptide/nickel transport system, permease component [K02033]
- Cylst_2496: ABC-type dipeptide/oligopeptide/nickel transport system, permease component [K02034]
- Cylst_2765: ABC-type dipeptide/oligopeptide/nickel transport system, permease component [K02034]
- Cylst_0802: ATPase component of various ABC-type transport systems with duplicated ATPase domain [K02031]
- Cylst_4648: ATPase component of various ABC-type transport systems with duplicated ATPase domain [K02031]
- Cylst_3716: membrane protein insertase, YidC/Oxa1 family, C-terminal domain protein [K03217]
- Cylst_1310: subtilisin-like serine protease [K14645; EC 3.4.21.-]
- Cylst_5159: preprotein translocase, SecE subunit [K03073]
- Cylst_3011: protein translocase, SecG subunit [K03075]
- Cylst_3031: protein translocase subunit secY/sec61 alpha [K03076]
- Cylst_0152: protein translocase subunit secA [K03070; EC 7.4.2.8]
- Cylst_5670: signal recognition particle-docking protein FtsY [K03110]
- Cylst_5320: signal recognition particle subunit FFH/SRP54 (srp54) [K03106; EC 3.6.5.4]

Name of this pathway: Quorum sensing - Cylindrospermum stagnale
KEGG pathway csg02024
Class: Cellular Processes > Cellular community - prokaryotes
